Terpenoid biosynthesis in Colletotrichum orbiculare MAFF 240422

Class: Secondary metabolite biosynthesis. Proteins placed by automatic annotation (unreviewed entries).

Other members. Genes: Cob_v003950 (A0A484FZI5)
